Menaquinone biosynthesis in Mumia flava

Class: Quinol/quinone metabolism. Proteins placed by automatic annotation (unreviewed entries).

Sub-pathway: menaquinol from 1,4-dihydroxy-2-naphthoate
Step 1 of 2: 1,4-dihydroxy-2-naphthoate polyprenyltransferase (EC 2.5.1.74). Genes: menA (CLV56_2437, A0A0B2BUZ9)
  an all-trans-polyprenyl diphosphate + 1,4-dihydroxy-2-naphthoate + H(+) = a 2-demethylmenaquinol + CO2 + diphosphate [RHEA:26478]
Step 2 of 2: demethylmenaquinone methyltransferase (EC 2.1.1.163). Genes: menG (CLV56_2490, A0A0B2BA90)
  a 2-demethylmenaquinol + S-adenosyl-L-methionine = a menaquinol + S-adenosyl-L-homocysteine + H(+) [RHEA:42640]

Not placed at a step:
Member: o-succinylbenzoate synthase (EC 4.2.1.113). Genes: menC (CLV56_2440, A0A0B2BQ25)
  (1R,6R)-6-hydroxy-2-succinyl-cyclohexa-2,4-diene-1-carboxylate = 2-succinylbenzoate + H2O [RHEA:10196]
Member: 2-succinyl-5-enolpyruvyl-6-hydroxy-3-cyclohexene-1-carboxylic-acid synthase (EC 2.2.1.9). Genes: menD (CLV56_2441, A0A0B2BUJ6)
  isochorismate + 2-oxoglutarate + H(+) = 5-enolpyruvoyl-6-hydroxy-2-succinyl-cyclohex-3-ene-1-carboxylate + CO2 [RHEA:25593]
Member: 1,4-dihydroxy-2-naphthoyl-CoA synthase (EC 4.1.3.36). Genes: menB (CLV56_1695, A0A0B2BJQ1)
  2-succinylbenzoyl-CoA + H(+) = 1,4-dihydroxy-2-naphthoyl-CoA + H2O [RHEA:26562]
Other members. Genes: CLV56_3179 (A0A0B2BJX7)
